Tetrahydrofolate biosynthesis in Magnetospirillum aberrantis SpK

Class: Cofactor biosynthesis. Proteins placed by automatic annotation (unreviewed entries).

Sub-pathway: 7,8-dihydrofolate from 2-amino-4-hydroxy-6-hydroxymethyl-7,8-dihydropteridine diphosphate and 4-aminobenzoate
Step 2 of 2: tetrahydrofolate synthase (EC 6.3.2.17); dihydrofolate synthase (EC 6.3.2.12). Genes: G4223_12150 (A0A7C9QUA9)
  (6S)-5,6,7,8-tetrahydrofolyl-(gamma-L-Glu)(n) + L-glutamate + ATP = (6S)-5,6,7,8-tetrahydrofolyl-(gamma-L-Glu)(n+1) + ADP + phosphate + H(+) [RHEA:10580]
  7,8-dihydropteroate + L-glutamate + ATP = 7,8-dihydrofolate + ADP + phosphate + H(+) [RHEA:23584]
  (6R)-5,10-methylenetetrahydrofolyl-(gamma-L-Glu)(n) + L-glutamate + ATP = (6R)-5,10-methylenetetrahydrofolyl-(gamma-L-Glu)(n+1) + ADP + phosphate + H(+) [RHEA:51912]
  10-formyltetrahydrofolyl-(gamma-L-Glu)(n) + L-glutamate + ATP = 10-formyltetrahydrofolyl-(gamma-L-Glu)(n+1) + ADP + phosphate + H(+) [RHEA:51904]

Not placed at a step:
Other members. Genes: folK (G4223_08460, A0A7C9QTC8)
